Lipoic acid metabolism - Aerococcus tenax
KEGG pathway atj00785
Organism: Aerococcus tenax (Prokaryotes > Bacteria > Bacilli > Aerococcus)
Genes are placed on KEGG's reference pathway by orthology. The organism may not use every step.
Class: Metabolism > Metabolism of cofactors and vitamins

## Pyruvate oxidation, pyruvate => acetyl-CoA (module M00307, complete in this genome)
Step 1: Pyruvate + Thiamin diphosphate => 2-(alpha-Hydroxyethyl)thiamine diphosphate. Pyruvate + Thiamin diphosphate <=> 2-(alpha-Hydroxyethyl)thiamine diphosphate + CO2 (R00014, EC 1.2.4.1). Catalysed by pyruvate dehydrogenase E1 component subunit alpha: pdhA (DBT50_008255); pyruvate dehydrogenase E1 component subunit beta: DBT50_008260.
Step 2: 2-(alpha-Hydroxyethyl)thiamine diphosphate + Enzyme N6-(lipoyl)lysine <=> [Dihydrolipoyllysine-residue acetyltransferase] S-acetyldihydrolipoyllysine + Thiamin diphosphate (R03270, EC 1.2.4.1). Catalysed by pyruvate dehydrogenase E1 component subunit alpha: pdhA; pyruvate dehydrogenase E1 component subunit beta: DBT50_008260.
Step 3: [Dihydrolipoyllysine-residue acetyltransferase] S-acetyldihydrolipoyllysine => Acetyl-CoA + Enzyme N6-(dihydrolipoyl)lysine. Acetyl-CoA + Enzyme N6-(dihydrolipoyl)lysine <=> CoA + [Dihydrolipoyllysine-residue acetyltransferase] S-acetyldihydrolipoyllysine (R02569, EC 2.3.1.12). Catalysed by pyruvate dehydrogenase E2 component (dihydrolipoyllysine-residue acetyltransferase): DBT50_008265.
  Alternative to steps 1-3: Pyruvate => Acetyl-CoA. Pyruvate + CoA + NAD+ <=> Acetyl-CoA + CO2 + NADH + H+ (R00209, EC 1.2.1.104). Catalysed by pyruvate dehydrogenase E1 component subunit alpha: pdhA; pyruvate dehydrogenase E1 component subunit beta: DBT50_008260; dihydrolipoyl dehydrogenase: lpdA (DBT50_0002770), lpdA (DBT50_008270); pyruvate dehydrogenase E2 component (dihydrolipoyllysine-residue acetyltransferase): DBT50_008265.
Step 4: Enzyme N6-(dihydrolipoyl)lysine <=> Enzyme N6-(lipoyl)lysine. Enzyme N6-(dihydrolipoyl)lysine + NAD+ <=> Enzyme N6-(lipoyl)lysine + NADH + H+ (R07618, EC 1.8.1.4). Catalysed by dihydrolipoyl dehydrogenase: lpdA.

## Further reactions
  Dihydrolipoylprotein <=> Lipoylprotein. Dihydrolipoylprotein + NAD+ <=> Lipoylprotein + NADH + H+ (R03815, EC 1.8.1.4). Catalysed by dihydrolipoyl dehydrogenase: lpdA.
  Links Enzyme N6-(dihydrolipoyl)lysine + 2-Methylpropanoyl-CoA and [Dihydrolipoyllysine-residue (2-methylpropanoyl)transferase] S-(2-methylpropanoyl)dihydrolipoyllysine. 2-Methylpropanoyl-CoA + Enzyme N6-(dihydrolipoyl)lysine <=> CoA + [Dihydrolipoyllysine-residue (2-methylpropanoyl)transferase] S-(2-methylpropanoyl)dihydrolipoyllysine (R02662, EC 2.3.1.168). Catalysed by 2-oxoisovalerate dehydrogenase E2 component (dihydrolipoyl transacylase): DBT50_0002785.
  Links Enzyme N6-(dihydrolipoyl)lysine + (S)-2-Methylbutanoyl-CoA and [Dihydrolipoyllysine-residue (2-methylpropanoyl)transferase] S-(2-methylbutanoyl)dihydrolipoyllysine. (S)-2-Methylbutanoyl-CoA + Enzyme N6-(dihydrolipoyl)lysine <=> CoA + [Dihydrolipoyllysine-residue (2-methylpropanoyl)transferase] S-(2-methylbutanoyl)dihydrolipoyllysine (R03174, EC 2.3.1.168). Catalysed by 2-oxoisovalerate dehydrogenase E2 component (dihydrolipoyl transacylase): DBT50_0002785.
  Links Enzyme N6-(dihydrolipoyl)lysine + 3-Methylbutanoyl-CoA and [Dihydrolipoyllysine-residue (2-methylpropanoyl)transferase] S-(3-methylbutanoyl)dihydrolipoyllysine. 3-Methylbutanoyl-CoA + Enzyme N6-(dihydrolipoyl)lysine <=> CoA + [Dihydrolipoyllysine-residue (2-methylpropanoyl)transferase] S-(3-methylbutanoyl)dihydrolipoyllysine (R04097, EC 2.3.1.168). Catalysed by 2-oxoisovalerate dehydrogenase E2 component (dihydrolipoyl transacylase): DBT50_0002785.
  Links Thiamin diphosphate + 3-Methyl-2-oxobutanoic acid and 2-Methyl-1-hydroxypropyl-ThPP. 3-Methyl-2-oxobutanoic acid + Thiamin diphosphate <=> 2-Methyl-1-hydroxypropyl-ThPP + CO2 (R07599, EC 1.2.4.4). Catalysed by 2-oxoisovalerate dehydrogenase E1 component subunit alpha: DBT50_0002775; 2-oxoisovalerate dehydrogenase E1 component subunit beta: DBT50_0002780.
  Links 2-Methyl-1-hydroxypropyl-ThPP + Enzyme N6-(lipoyl)lysine and Thiamin diphosphate + [Dihydrolipoyllysine-residue (2-methylpropanoyl)transferase] S-(2-methylpropanoyl)dihydrolipoyllysine. 2-Methyl-1-hydroxypropyl-ThPP + Enzyme N6-(lipoyl)lysine <=> [Dihydrolipoyllysine-residue (2-methylpropanoyl)transferase] S-(2-methylpropanoyl)dihydrolipoyllysine + Thiamin diphosphate (R07600, EC 1.2.4.4). Catalysed by 2-oxoisovalerate dehydrogenase E1 component subunit alpha: DBT50_0002775; 2-oxoisovalerate dehydrogenase E1 component subunit beta: DBT50_0002780.
  Links Thiamin diphosphate + 4-Methyl-2-oxopentanoate and 3-Methyl-1-hydroxybutyl-ThPP. 4-Methyl-2-oxopentanoate + Thiamin diphosphate <=> 3-Methyl-1-hydroxybutyl-ThPP + CO2 (R07601, EC 1.2.4.4). Catalysed by 2-oxoisovalerate dehydrogenase E1 component subunit alpha: DBT50_0002775; 2-oxoisovalerate dehydrogenase E1 component subunit beta: DBT50_0002780.
  Links 3-Methyl-1-hydroxybutyl-ThPP + Enzyme N6-(lipoyl)lysine and Thiamin diphosphate + [Dihydrolipoyllysine-residue (2-methylpropanoyl)transferase] S-(3-methylbutanoyl)dihydrolipoyllysine. 3-Methyl-1-hydroxybutyl-ThPP + Enzyme N6-(lipoyl)lysine <=> [Dihydrolipoyllysine-residue (2-methylpropanoyl)transferase] S-(3-methylbutanoyl)dihydrolipoyllysine + Thiamin diphosphate (R07602, EC 1.2.4.4). Catalysed by 2-oxoisovalerate dehydrogenase E1 component subunit alpha: DBT50_0002775; 2-oxoisovalerate dehydrogenase E1 component subunit beta: DBT50_0002780.
  Links Thiamin diphosphate + (S)-3-Methyl-2-oxopentanoic acid and 2-Methyl-1-hydroxybutyl-ThPP. (S)-3-Methyl-2-oxopentanoic acid + Thiamin diphosphate <=> 2-Methyl-1-hydroxybutyl-ThPP + CO2 (R07603, EC 1.2.4.4). Catalysed by 2-oxoisovalerate dehydrogenase E1 component subunit alpha: DBT50_0002775; 2-oxoisovalerate dehydrogenase E1 component subunit beta: DBT50_0002780.
  Links 2-Methyl-1-hydroxybutyl-ThPP + Enzyme N6-(lipoyl)lysine and Thiamin diphosphate + [Dihydrolipoyllysine-residue (2-methylpropanoyl)transferase] S-(2-methylbutanoyl)dihydrolipoyllysine. 2-Methyl-1-hydroxybutyl-ThPP + Enzyme N6-(lipoyl)lysine <=> [Dihydrolipoyllysine-residue (2-methylpropanoyl)transferase] S-(2-methylbutanoyl)dihydrolipoyllysine + Thiamin diphosphate (R07604, EC 1.2.4.4). Catalysed by 2-oxoisovalerate dehydrogenase E1 component subunit alpha: DBT50_0002775; 2-oxoisovalerate dehydrogenase E1 component subunit beta: DBT50_0002780.
  (R)-Lipoate => Lipoyl-AMP. ATP + (R)-Lipoate <=> Diphosphate + Lipoyl-AMP (R07770, EC 6.3.1.20). Catalysed by lipoate---protein ligase: DBT50_0000345, DBT50_007335, DBT50_007660.
  Octanoic acid => [Lipoyl-carrier protein E2]-N6-octanoyl-L-lysine. ATP + Octanoic acid + Lipoyl-carrier protein E2 <=> [Lipoyl-carrier protein E2]-N6-octanoyl-L-lysine + AMP + Diphosphate (R12429, EC 6.3.1.20). Catalysed by lipoate---protein ligase: DBT50_0000345, DBT50_007335, DBT50_007660.
  (R)-Lipoate => Lipoylprotein. ATP + (R)-Lipoate + Glycine cleavage system H <=> Lipoylprotein + AMP + Diphosphate (R12433, EC 6.3.1.20). Catalysed by lipoate---protein ligase: DBT50_0000345, DBT50_007335, DBT50_007660.
  Dihydrolipoate => Dihydrolipoyl-AMP. ATP + Dihydrolipoate <=> Dihydrolipoyl-AMP + Diphosphate (R12434). Catalysed by lipoate---protein ligase: DBT50_0000345, DBT50_007335, DBT50_007660.
  (R)-Lipoate => Enzyme N6-(lipoyl)lysine. ATP + (R)-Lipoate + Lipoyl-carrier protein E2 <=> Enzyme N6-(lipoyl)lysine + AMP + Diphosphate (R12449, EC 6.3.1.20). Catalysed by lipoate---protein ligase: DBT50_0000345, DBT50_007335, DBT50_007660.

## Other genes on the map
  DBT50_004810: glycine cleavage system protein H [K02437]

## Modules complete in this genome
  Pyruvate oxidation, pyruvate => acetyl-CoA (M00307)
